ent-kaurene biosynthesis I

Organism: Quercus lobata
Source: ValleyoakCyc enzyme list, placed on PMN pathways by enzyme name (computationally predicted pathway/genome database)

Reactions in order:
1. geranylgeranyl diphosphate => (-)-ent-copalyl diphosphate (EC 5.5.1.13; 5.5.1.13-RXN)
   enzyme: ent-copalyl diphosphate synthase, encoded by QL12P021436
2. (-)-ent-copalyl diphosphate => diphosphate + ent-kaurene (EC 4.2.3.19; 4.2.3.19-RXN)
   enzyme: ent-kaurene synthase, encoded by QL03P065682, QL04P093653, QL04P093712

Genes (4): QL12P021436, QL03P065682, QL04P093653, QL04P093712

Identifier: PWY-5032
Pathway class: Gibberellin and Gibberellin Precursor Biosynthesis
Part of: superpathway of gibberellin GA12 biosynthesis
Linked pathways: ent-kaurene -> GA12 biosynthesis
Evidence in the reference record: experimental

Summary (from the reference record of this pathway):
General information: The biosynthesis of ent-kaurene represents the first committed step in the biosynthesis of gibberellins in the terpenoid biosynthesis. As diterpenoids, gibberellins are synthesized from the geranylgeranyl diphosphate (GGPP), which is also an essential precursor in the biosynthesis of several isoprenoids necessary for plant growth and development such as carotenoids, prenyl quinines, chlorophylls and formation of geranygeranylated proteins. GGPP synthase catalyzes the condensation of IPP (originating, in plants, from the plastidic methylerythritol phosphate pathway I) with an allylic prenyl diphosphate FPP to give GGPP. Cyclization of the linear GGPP to the tetracyclic ent-kaurene occurs in two steps; first GGPP is converted to the bicyclic compound ent-copalyl diphosphate by an enzyme called copalyl diphosphate synthase (CPS) which is then converted to ent-kaurene by an ent-kaurene synthase (KS). In Arabidopsis, these enzymes have been shown to be localized in plastids. In the fungi Gibberella fujikuroi and Phaeosphaeria spp. CPS and KS activities reside in the same protein, albeit in separate catalytic sites [PMID 9268298, 10644675, 10803977]. In plants, however, both activities are carried by two separate enzymes. In Arabidopsis CPS transcripts are present in much lower quantities than those of KS transcripts, indicating that CPS may act as a bottle-neck regulator functioning as a branch point in terpenoid biosynthesis, and committing to the synthesis of ent-kaurenoids and GAs.
